Regulon: 921770 targets
Species: Arabidopsis lyrata
Database: PlantRegMap
Method: promoter scan with the factor's binding motif, no further support

Genes with the motif in their promoter (263):
312221 312706 313253 315311 316029 316696 322382 323521 324170 324953 327041 327073 327250 327304 327309 327641 328078 328110 328325 328660 330455 330513 330738 331018 331170
333044 333180 333364 334084 335032 336359 337099 338342 339396 341528 341841 343365 344261 347816 347890 348825 351862 352456 354748 355644 359003 470094 470518 470598 470975
471318 471910 471938 472152 472323 472391 472559 472786 473180 473277 473664 473892 474107 474140 474312 474375 474678 475686 475772 475859 476038 476172 476729 476902 477360
477768 477802 479143 479585 479706 479738 479910 480045 480113 480281 480328 480337 480581 480657 481346 481352 482446 482699 482976 483040 483121 483513 483806 483853 483915
484328 484842 484930 485188 485258 485420 485726 486060 486235 486430 487033 487079 487095 487293 487477 487573 488030 488284 488473 488774 488942 489036 489475 489563 489928
489953 490821 490876 490987 491436 491582 491956 492264 492408 492478 493181 493647 493934 493997 494245 494336 494366 494606 495499 495628 495722 495910 496146 496554 496627
496707 497233 887793 891510 891847 892441 893867 895207 895473 895543 895581 897008 897620 898142 902762 902931 903021 903247 904559 905663 905806 906119 906466 907240 907445
907586 910459 910885 911737 913127 913183 913525 914012 914143 915804 915870 916966 917191 918995 920363 920383 920490 920696 921142 921770 922132 922208 922250 922578 923433
923884 924423 924425 925083 925251 925926 927405 930001 930649 930656 930713 931484 931626 932378 932390 934956 935605 935986 936220 936893 937063 938951 938963 938992 939093
939260 939440 939441 939838 939874 939924 941232 941402 941515 941964 942135 942308 942396 942696 942709 942814 943059 944134 944385 945081 945600 946367 946933 946972 947243
947660 947760 947914 948081 948313 949083 950045 950176 950332 950504 951288 952190 952572
